EMBL GEMs Prevotella oryzae DSM 17970: NAD Metabolism
Organism: Prevotella oryzae DSM 17970
7 reactions and 5 genes.
The model file names no subsystems; reactions are grouped by the subsystem or pathway that their identifiers have in BiGG, VMH, KEGG or MetaCyc, so a group may be only a fragment of its pathway.

- ATP + Deamino-NAD+ + L-Glutamine + H2O => AMP + L-Glutamate + H+ + NAD+ + Diphosphate in the cytosol. Nicotinate-mononucleotide adenylyltransferase (EC 6.3.5.1), encoded by WP_036876896.1.
- ATP + Nicotinate D-ribonucleoside => ADP + H+ + Nicotinate D-ribonucleotide in the cytosol. Nicotinate D-ribonucleotide synthase (ATP) (EC 2.7.1.173), encoded by WP_036878503.1.
- H2O + Nicotinate D-ribonucleotide => Phosphate + Nicotinate D-ribonucleoside in the cytosol. 5'-nucleotidase (EC 3.1.3.5), encoded by WP_036875969.1.
- H2O + NMN => Phosphate + N Ribosylnicotinamide C11H15N2O5 in the cytosol. Nicotinamide ribonucleotide phosphohydrolase (EC 3.1.3.5), encoded by WP_036875969.1 or WP_036878503.1.
- Phosphate + N Ribosylnicotinamide C11H15N2O5 <=> H+ + Nicotinamide + Alpha-D-Ribose 1-phosphate in the cytosol. Purine nucleoside phosphorylase (EC 2.4.2.1), encoded by WP_036877061.1 or WP_084608544.1.
- H+ + Nicotinamide + 5-Phospho-alpha-D-ribose 1-diphosphate => NMN + Diphosphate in the cytosol. NMN synthetase (EC 2.4.2.12), no gene assigned.
- H+ + Nicotinate + Alpha-D-Ribose 1-phosphate => Phosphate + Nicotinate D-ribonucleoside in the cytosol. Nucleotide phosphatase (EC 2.4.2.1), encoded by WP_084608544.1.

Genes: WP_036876896.1, WP_036878503.1, WP_036875969.1, WP_084608544.1, WP_036877061.1